# Cc10_g10020 targets

Organism: Coffea canephora
Source: PlantRegMap
Method: promoter scan with the factor's binding motif, no further support

Genes with the motif in their promoter (626):
Cc00_g02610, Cc08_g08750, Cc01_g16030, Cc06_g01550, Cc03_g10340, Cc07_g04980, Cc02_g32270, Cc02_g03870, Cc01_g02330, Cc11_g05170, Cc03_g03600, Cc05_g07910, Cc10_g04440, Cc02_g31250, Cc10_g00780, Cc00_g29540, Cc10_g11080, Cc11_g08950, Cc05_g13560, Cc06_g09490, Cc10_g01910, Cc00_g29890, Cc07_g21370, Cc01_g11650, Cc07_g00430,
Cc02_g19460, Cc01_g00240, Cc05_g06090, Cc00_g14520, Cc09_g06940, Cc02_g12550, Cc00_g29120, Cc02_g05990, Cc02_g31450, Cc11_g16380, Cc05_g11700, Cc01_g00270, Cc00_g19660, Cc10_g04260, Cc07_g17820, Cc00_g28160, Cc05_g12880, Cc04_g16730, Cc10_g16120, Cc06_g01270, Cc10_g06500, Cc04_g08940, Cc01_g06150, Cc08_g00960, Cc00_g23570,
Cc10_g02480, Cc08_g09000, Cc11_g17140, Cc08_g10750, Cc00_g26680, Cc10_g13220, Cc02_g03520, Cc08_g07240, Cc08_g14160, Cc00_g25190, Cc11_g09740, Cc00_g30830, Cc04_g12950, Cc05_g06530, Cc04_g08150, Cc02_g16020, Cc10_g11650, Cc06_g16020, Cc00_g10370, Cc05_g11080, Cc09_g02480, Cc00_g05030, Cc03_g10400, Cc00_g08070, Cc01_g19810,
Cc09_g01710, Cc07_g20030, Cc09_g00330, Cc03_g14460, Cc00_g17080, Cc06_g07750, Cc08_g05660, Cc05_g10820, Cc06_g10420, Cc02_g39070, Cc08_g10140, Cc10_g12930, Cc03_g07950, Cc10_g09500, Cc02_g24320, Cc02_g28350, Cc00_g34800, Cc02_g04910, Cc00_g02570, Cc11_g17520, Cc07_g18080, Cc06_g07090, Cc07_g15300, Cc00_g11740, Cc07_g10140,
Cc10_g00680, Cc05_g10790, Cc01_g15130, Cc05_g06960, Cc00_g33010, Cc03_g14560, Cc08_g08240, Cc04_g09300, Cc08_g08740, Cc07_g11080, Cc09_g06470, Cc02_g09020, Cc05_g05720, Cc00_g01080, Cc10_g00520, Cc01_g10770, Cc00_g04930, Cc00_g23840, Cc00_g26170, Cc02_g04650, Cc11_g13310, Cc11_g08890, Cc00_g09880, Cc00_g05070, Cc06_g19950,
Cc08_g10860, Cc11_g03830, Cc01_g14100, Cc05_g12800, Cc00_g33260, Cc05_g08390, Cc11_g09120, Cc08_g11940, Cc04_g02970, Cc06_g13890, Cc06_g05070, Cc07_g06200, Cc00_g21440, Cc01_g07170, Cc10_g13710, Cc03_g15450, Cc11_g10070, Cc04_g15460, Cc02_g14090, Cc10_g02170, Cc01_g07700, Cc00_g08110, Cc02_g39970, Cc00_g11620, Cc02_g39910,
Cc08_g00240, Cc01_g05480, Cc01_g06140, Cc05_g04830, Cc06_g22050, Cc11_g05870, Cc10_g16020, Cc11_g12440, Cc07_g21380, Cc07_g10010, Cc02_g15750, Cc00_g30850, Cc00_g08250, Cc01_g17340, Cc09_g01360, Cc00_g10110, Cc10_g11920, Cc11_g08810, Cc00_g17100, Cc00_g22700, Cc09_g05450, Cc00_g35600, Cc03_g02690, Cc09_g07970, Cc00_g30770,
Cc00_g24180, Cc02_g18180, Cc08_g09640, Cc08_g15450, Cc01_g06170, Cc04_g06360, Cc09_g03460, Cc02_g07830, Cc11_g08030, Cc08_g10530, Cc10_g13970, Cc02_g06040, Cc06_g11960, Cc06_g16680, Cc08_g10040, Cc09_g02080, Cc08_g06580, Cc06_g02580, Cc09_g09520, Cc07_g12190, Cc00_g11920, Cc07_g14370, Cc01_g14460, Cc04_g03650, Cc00_g26210,
Cc03_g07530, Cc06_g13860, Cc05_g14930, Cc00_g12750, Cc00_g30350, Cc06_g17780, Cc07_g14860, Cc00_g15080, Cc08_g15030, Cc06_g15530, Cc06_g05830, Cc05_g11130, Cc02_g08490, Cc00_g20840, Cc04_g04280, Cc02_g03140, Cc08_g08770, Cc00_g02170, Cc00_g10290, Cc07_g02870, Cc07_g06350, Cc02_g08310, Cc00_g04870, Cc02_g16810, Cc01_g17570,
Cc07_g14570, Cc08_g10760, Cc04_g08440, Cc07_g12930, Cc04_g05760, Cc06_g07100, Cc08_g15480, Cc02_g28110, Cc07_g15820, Cc00_g32900, Cc01_g11440, Cc04_g02090, Cc06_g10480, Cc00_g27850, Cc06_g03020, Cc07_g03380, Cc04_g03260, Cc06_g13570, Cc01_g06240, Cc01_g06190, Cc00_g19620, Cc00_g34570, Cc00_g14320, Cc07_g04510, Cc04_g02040,
Cc02_g37350, Cc02_g18160, Cc07_g06380, Cc07_g13130, Cc00_g19240, Cc05_g07300, Cc00_g25200, Cc02_g31920, Cc07_g14940, Cc10_g00380, Cc03_g14060, Cc01_g16160, Cc05_g08170, Cc02_g21300, Cc07_g14800, Cc10_g15350, Cc02_g12240, Cc10_g06920, Cc01_g20770, Cc07_g13080, Cc00_g16410, Cc03_g07290, Cc02_g13090, Cc07_g15430, Cc04_g12150,
Cc07_g20330, Cc06_g03880, Cc07_g12530, Cc07_g05420, Cc00_g05060, Cc04_g12010, Cc02_g13020, Cc02_g27160, Cc04_g14340, Cc04_g12310, Cc05_g03800, Cc00_g16290, Cc06_g10500, Cc01_g08640, Cc10_g07160, Cc00_g33030, Cc00_g28410, Cc00_g34740, Cc08_g06290, Cc02_g33990, Cc11_g11030, Cc00_g28190, Cc00_g21410, Cc04_g03370, Cc06_g10400,
Cc11_g16260, Cc01_g00010, Cc05_g10070, Cc09_g10860, Cc11_g05760, Cc03_g03630, Cc06_g07190, Cc09_g01590, Cc02_g32680, Cc01_g07510, Cc00_g22420, Cc09_g06140, Cc00_g22370, Cc07_g02890, Cc08_g15710, Cc05_g04000, Cc03_g09840, Cc00_g07030, Cc03_g02970, Cc11_g09190, Cc10_g00470, Cc07_g15540, Cc00_g30260, Cc02_g00980, Cc08_g11550,
Cc05_g08200, Cc00_g19390, Cc02_g12170, Cc07_g01450, Cc02_g23860, Cc00_g08540, Cc05_g02820, Cc03_g14750, Cc02_g07810, Cc02_g28830, Cc08_g14450, Cc00_g11520, Cc01_g01520, Cc06_g04400, Cc08_g09530, Cc00_g08080, Cc05_g07880, Cc00_g28910, Cc02_g35970, Cc00_g20020, Cc10_g09120, Cc10_g07860, Cc08_g03920, Cc03_g11870, Cc09_g07900,
Cc04_g02430, Cc04_g06800, Cc00_g23940, Cc00_g17850, Cc11_g06420, Cc06_g03800, Cc02_g11890, Cc05_g07430, Cc09_g05050, Cc00_g27910, Cc06_g06110, Cc05_g08230, Cc02_g15920, Cc03_g07370, Cc01_g16650, Cc00_g11680, Cc06_g18410, Cc09_g06880, Cc05_g06490, Cc11_g04610, Cc09_g04560, Cc03_g09060, Cc11_g00910, Cc06_g20800, Cc11_g00900,
Cc00_g12900, Cc00_g23390, Cc04_g08510, Cc08_g09270, Cc02_g34290, Cc01_g10510, Cc06_g22450, Cc04_g08710, Cc02_g06260, Cc04_g12940, Cc06_g23430, Cc00_g35560, Cc08_g13530, Cc09_g01930, Cc03_g09830, Cc02_g20540, Cc08_g07670, Cc02_g14070, Cc00_g05470, Cc03_g15270, Cc07_g03740, Cc01_g14250, Cc02_g33840, Cc04_g09540, Cc06_g03280,
Cc07_g13060, Cc00_g35180, Cc03_g13330, Cc11_g04980, Cc00_g24770, Cc09_g02830, Cc08_g04300, Cc11_g14460, Cc05_g07530, Cc03_g09860, Cc05_g06550, Cc02_g07800, Cc10_g07320, Cc02_g37340, Cc01_g14390, Cc08_g02390, Cc03_g12310, Cc10_g13210, Cc06_g17640, Cc02_g06330, Cc08_g01840, Cc00_g09080, Cc11_g05950, Cc11_g01750, Cc06_g04800,
Cc06_g04760, Cc09_g06860, Cc10_g04280, Cc08_g00440, Cc02_g21340, Cc06_g11900, Cc05_g03890, Cc03_g08700, Cc01_g12610, Cc06_g02700, Cc02_g15320, Cc03_g05980, Cc08_g02800, Cc03_g04860, Cc03_g04510, Cc03_g14300, Cc07_g19310, Cc07_g02450, Cc03_g10360, Cc07_g00340, Cc02_g30580, Cc02_g04610, Cc11_g00970, Cc01_g21250, Cc02_g37300,
Cc08_g00550, Cc01_g05180, Cc03_g09230, Cc02_g01860, Cc06_g14970, Cc08_g07200, Cc04_g05690, Cc00_g10300, Cc00_g33700, Cc00_g31750, Cc03_g10460, Cc07_g14500, Cc04_g02560, Cc00_g14190, Cc00_g17540, Cc07_g10220, Cc02_g34470, Cc08_g09920, Cc09_g10600, Cc09_g09860, Cc07_g19860, Cc00_g16140, Cc08_g08120, Cc07_g01830, Cc10_g12940,
Cc03_g01110, Cc01_g19610, Cc06_g06320, Cc10_g07090, Cc02_g18120, Cc01_g17840, Cc06_g11830, Cc09_g01920, Cc04_g16370, Cc07_g06560, Cc06_g06100, Cc08_g12650, Cc02_g11600, Cc06_g15800, Cc02_g24120, Cc03_g14730, Cc02_g00530, Cc02_g31490, Cc07_g09110, Cc07_g15410, Cc02_g33030, Cc04_g07090, Cc11_g15540, Cc11_g15500, Cc06_g02330,
Cc00_g02680, Cc04_g04800, Cc04_g01980, Cc03_g16180, Cc09_g05850, Cc00_g21160, Cc03_g15410, Cc06_g03460, Cc01_g19590, Cc09_g05070, Cc00_g29460, Cc00_g15160, Cc00_g26960, Cc00_g02800, Cc01_g11510, Cc03_g01240, Cc11_g16340, Cc04_g10040, Cc00_g26610, Cc02_g05970, Cc01_g20180, Cc07_g16830, Cc10_g06290, Cc04_g10200, Cc03_g06050,
Cc02_g24110, Cc02_g27600, Cc10_g08610, Cc09_g06220, Cc01_g13460, Cc11_g10140, Cc01_g09660, Cc07_g17810, Cc00_g26460, Cc03_g03400, Cc06_g12130, Cc06_g00660, Cc08_g00760, Cc08_g07280, Cc05_g03850, Cc05_g07320, Cc06_g05840, Cc08_g14910, Cc04_g03960, Cc06_g09530, Cc06_g18300, Cc05_g00840, Cc01_g04790, Cc09_g02100, Cc07_g19600,
Cc02_g13100, Cc06_g15940, Cc03_g11020, Cc06_g12500, Cc01_g16760, Cc03_g10280, Cc03_g08150, Cc01_g17820, Cc00_g29190, Cc10_g00690, Cc03_g09710, Cc03_g08940, Cc00_g19480, Cc02_g09240, Cc01_g06130, Cc01_g10970, Cc05_g11450, Cc10_g10910, Cc07_g04870, Cc02_g36930, Cc00_g13090, Cc07_g16450, Cc01_g00520, Cc00_g31800, Cc02_g18190,
Cc11_g03120, Cc05_g14500, Cc02_g38990, Cc09_g09640, Cc11_g05090, Cc10_g04610, Cc04_g09410, Cc02_g15490, Cc09_g02320, Cc04_g05900, Cc02_g22790, Cc04_g03750, Cc09_g00800, Cc00_g17270, Cc06_g21380, Cc03_g07260, Cc00_g05650, Cc03_g09740, Cc03_g09560, Cc03_g01570, Cc09_g06620, Cc10_g06540, Cc00_g15830, Cc08_g01390, Cc06_g00290,
Cc08_g03240, Cc00_g07730, Cc06_g02980, Cc02_g14800, Cc05_g13670, Cc04_g05260, Cc05_g06930, Cc02_g30490, Cc02_g35980, Cc11_g04890, Cc07_g08570, Cc09_g05830, Cc04_g16540, Cc02_g38340, Cc00_g13540, Cc00_g13110, Cc06_g15090, Cc06_g11660, Cc08_g02480, Cc04_g01650, Cc02_g10580, Cc07_g05960, Cc04_g02960, Cc07_g14490, Cc05_g14760,
Cc06_g07350
